Pathway: Biotin metabolism - Methylococcus capsulatus
KEGG pathway mca00780
Organism: Methylococcus capsulatus (Prokaryotes > Bacteria > other Gammaproteobacteria > Methylococcus)
Derived from the reference map by orthology, which does not show that the pathway is active here.
Class: Metabolism > Metabolism of cofactors and vitamins

## Pimeloyl-ACP biosynthesis, BioC-BioH pathway, malonyl-ACP => pimeloyl-ACP (module M00572, complete in this genome)
Step 1: Malonyl-[acyl-carrier protein] => Malonyl-[acp] methyl ester. S-Adenosyl-L-methionine + Malonyl-[acyl-carrier protein] <=> S-Adenosyl-L-homocysteine + Malonyl-[acp] methyl ester (R09543, EC 2.1.1.197). Catalysed by malonyl-CoA O-methyltransferase: bioC (MCA1128).
Step 2: Malonyl-[acp] methyl ester => 3-Ketoglutaryl-[acp] methyl ester. Malonyl-[acp] methyl ester + Malonyl-[acyl-carrier protein] <=> 3-Ketoglutaryl-[acp] methyl ester + CO2 + Acyl-carrier protein (R10115, EC 2.3.1.179, 2.3.1.41). Catalysed by 3-oxoacyl-[acyl-carrier-protein] synthase I: MCA0924, fabB (MCA2879); 3-oxoacyl-[acyl-carrier-protein] synthase II: fabF (MCA1999).
Step 3: 3-Ketoglutaryl-[acp] methyl ester => 3-Hydroxyglutaryl-[acp] methyl ester. 3-Ketoglutaryl-[acp] methyl ester + NADPH + H+ <=> 3-Hydroxyglutaryl-[acp] methyl ester + NADP+ (R10116, EC 1.1.1.100). Catalysed by 3-oxoacyl-[acyl-carrier protein] reductase: MCA0927, fabG (MCA2001).
Step 4: 3-Hydroxyglutaryl-[acp] methyl ester => Enoylglutaryl-[acp] methyl ester. 3-Hydroxyglutaryl-[acp] methyl ester <=> Enoylglutaryl-[acp] methyl ester + H2O (R10117, EC 4.2.1.59). Catalysed by 3-hydroxyacyl-[acyl-carrier-protein] dehydratase: fabZ (MCA2445).
Step 5: Enoylglutaryl-[acp] methyl ester => Glutaryl-[acp] methyl ester. Enoylglutaryl-[acp] methyl ester + NADPH + H+ <=> Glutaryl-[acp] methyl ester + NADP+ (R10118, EC 1.3.1.10). Catalysed by enoyl-[acyl-carrier protein] reductase I: fabI (MCA1263).
Step 6: Glutaryl-[acp] methyl ester => 3-Ketopimeloyl-[acp] methyl ester. Glutaryl-[acp] methyl ester + Malonyl-[acyl-carrier protein] <=> 3-Ketopimeloyl-[acp] methyl ester + CO2 + Acyl-carrier protein (R10119, EC 2.3.1.179, 2.3.1.41). Catalysed by 3-oxoacyl-[acyl-carrier-protein] synthase I: MCA0924, fabB; 3-oxoacyl-[acyl-carrier-protein] synthase II: fabF.
Step 7: 3-Ketopimeloyl-[acp] methyl ester => 3-Hydroxypimeloyl-[acp] methyl ester. 3-Ketopimeloyl-[acp] methyl ester + NADPH + H+ <=> 3-Hydroxypimeloyl-[acp] methyl ester + NADP+ (R10120, EC 1.1.1.100). Catalysed by 3-oxoacyl-[acyl-carrier protein] reductase: MCA0927, fabG.
Step 8: 3-Hydroxypimeloyl-[acp] methyl ester => Enoylpimeloyl-[acp] methyl ester. 3-Hydroxypimeloyl-[acp] methyl ester <=> Enoylpimeloyl-[acp] methyl ester + H2O (R10121, EC 4.2.1.59). Catalysed by 3-hydroxyacyl-[acyl-carrier-protein] dehydratase: fabZ.
Step 9: Enoylpimeloyl-[acp] methyl ester => Pimeloyl-[acyl-carrier protein] methyl ester. Enoylpimeloyl-[acp] methyl ester + NADPH + H+ <=> Pimeloyl-[acyl-carrier protein] methyl ester + NADP+ (R10122, EC 1.3.1.10). Catalysed by enoyl-[acyl-carrier protein] reductase I: fabI.
Step 10: Pimeloyl-[acyl-carrier protein] methyl ester => Pimeloyl-[acyl-carrier protein]. Pimeloyl-[acyl-carrier protein] methyl ester + H2O <=> Pimeloyl-[acyl-carrier protein] + Methanol (R09725, EC 3.1.1.85). Catalysed by pimeloyl-[acyl-carrier protein] methyl ester esterase: MCA1127.

## Biotin biosynthesis, pimeloyl-ACP/CoA => biotin (module M00123, complete in this genome)
Step 1: Pimeloyl-[acyl-carrier protein] => 8-Amino-7-oxononanoate. Pimeloyl-[acyl-carrier protein] + L-Alanine <=> 8-Amino-7-oxononanoate + Acyl-carrier protein + CO2 (R10124, EC 2.3.1.47). Catalysed by 8-amino-7-oxononanoate synthase: bioF (MCA1126).
Step 2: New starting compound: Pimeloyl-CoA => 8-Amino-7-oxononanoate. Pimeloyl-CoA + L-Alanine <=> 8-Amino-7-oxononanoate + CoA + CO2 (R03210, EC 2.3.1.47). Catalysed by 8-amino-7-oxononanoate synthase: bioF.
Step 3: 8-Amino-7-oxononanoate => 7,8-Diaminononanoate. S-Adenosyl-L-methionine + 8-Amino-7-oxononanoate <=> S-Adenosyl-4-methylthio-2-oxobutanoate + 7,8-Diaminononanoate (R03231, EC 2.6.1.62). Catalysed by adenosylmethionine---8-amino-7-oxononanoate aminotransferase: bioA (MCA0017).
Step 4: 7,8-Diaminononanoate => Dethiobiotin. ATP + 7,8-Diaminononanoate + CO2 <=> ADP + Orthophosphate + Dethiobiotin (R03182, EC 6.3.3.3). Catalysed by dethiobiotin synthetase: bioD (MCA1129).
Step 5: Dethiobiotin => Biotin. Dethiobiotin + Sulfur donor + 2 S-Adenosyl-L-methionine + 2 e- + 2 H+ <=> Biotin + 2 L-Methionine + 2 5'-Deoxyadenosine (R01078, EC 2.8.1.6). Catalysed by biotin synthase: bioB (MCA1125).

## Further reactions
8-Amino-7-(carboxyamino)nonanoate => Dethiobiotin. 8-Amino-7-(carboxyamino)nonanoate + ATP <=> Dethiobiotin + ADP + Orthophosphate (R12934, EC 6.3.3.3). Catalysed by dethiobiotin synthetase: bioD.
Biotin => Biotinyl-5'-AMP. ATP + Biotin <=> Diphosphate + Biotinyl-5'-AMP (R01074, EC 6.3.4.15). Catalysed by BirA family transcriptional regulator, biotin operon repressor / biotin---[acetyl-CoA-carboxylase] ligase: birA (MCA1781).
Biotinyl-5'-AMP => Holo-[carboxylase]. Biotinyl-5'-AMP + Apo-[carboxylase] <=> AMP + Holo-[carboxylase] (R05145, EC 6.3.4.15). Catalysed by BirA family transcriptional regulator, biotin operon repressor / biotin---[acetyl-CoA-carboxylase] ligase: birA.

## Modules complete in this genome
Biotin biosynthesis, pimeloyl-ACP/CoA => biotin (M00123)
Pimeloyl-ACP biosynthesis, BioC-BioH pathway, malonyl-ACP => pimeloyl-ACP (M00572)
